# Other glycan degradation - Lutra lutra (Eurasian river otter)
KEGG pathway llv00511
Organism: Lutra lutra (Eurasian river otter) (Eukaryotes > Animals > Mammals > Carnivora)
The steps and any description are KEGG's general ones. This genome's genes are matched to them by orthology.
Class: Metabolism > Glycan biosynthesis and metabolism

Genes:
- NEU1 (125102573): sialidase-1 isoform X1 [K01186; EC 3.2.1.18]
- MAN2C1 (125104618): alpha-mannosidase 2C1 [K01191; EC 3.2.1.24]
- MANBA (125093225): beta-mannosidase-like isoform X1 [K01192; EC 3.2.1.25]
- GBA1 (125085844): LOW QUALITY PROTEIN: lysosomal acid glucosylceramidase-like [K01201; EC 3.2.1.45]
- FUCA1 (125098424): tissue alpha-L-fucosidase [K01206; EC 3.2.1.51]
- FUCA2 (125101954): plasma alpha-L-fucosidase-like [K01206; EC 3.2.1.51]
- ENGASE (125087477): cytosolic endo-beta-N-acetylglucosaminidase-like isoform X1 [K01227; EC 3.2.1.96]
- AGA (125090961): N(4)-(beta-N-acetylglucosaminyl)-L-asparaginase- like isoform X1 [K01444; EC 3.5.1.26]
- GLB1 (125106878): beta-galactosidase isoform X1 [K12309; EC 3.2.1.23]
- MAN2B1 (125084305): lysosomal alpha-mannosidase isoform X1 [K12311; EC 3.2.1.24]
- 125094148: epididymis-specific alpha-mannosidase-like [K12312; EC 3.2.1.24]
- 125094316: epididymis-specific alpha-mannosidase-like [K12312; EC 3.2.1.24]
- NEU3 (125079161): sialidase-3-like isoform X1 [K12357; EC 3.2.1.18]
- NEU2 (125095225): sialidase-2-like isoform X1 [K12357; EC 3.2.1.18]
- NEU4 (125095350): sialidase-4-like [K12357; EC 3.2.1.18]
- HEXB (125100330): beta-hexosaminidase subunit beta-like [K12373; EC 3.2.1.52]
- HEXA (125104599): beta-hexosaminidase subunit alpha isoform X1 [K12373; EC 3.2.1.52]
- HEXD (125087661): hexosaminidase D-like [K14459; EC 3.2.1.52]
- GBA2 (125083947): non-lysosomal glucosylceramidase isoform X1 [K17108; EC 3.2.1.45]
